Glyoxylate and dicarboxylate metabolism in Sutterella seckii
Subsystem of 1944635.3 (emmamglass/ProbioticsAndWomensHealth), a genome-scale metabolic model of Sutterella seckii. It holds 7 reactions and 16 genes.
The model file names no subsystems; reactions are grouped by the subsystem or pathway that their identifiers have in BiGG, VMH, KEGG or MetaCyc, so a group may be only a fragment of its pathway.
The model names genes by KEGG entries, such as sutk:FG381_04425. These are probably homologs, not this organism's own genes.

1. Nad+ Oxidoreductase, EC 1.17.1.9, 1.2.1.2
   Formate + NAD => NADH + CO2  (cytosol)
   Genes: sutk:FG381_04425 or sutk:FG381_04430 or shi:Shel_25280 or cfi:Celf_2575 or sutk:FG381_04420 or sutk:FG381_07690

2. (R,R)-Tartrate Hydro-Lyase (Oxaloacetate-Forming), EC 4.2.1.32
   Tartrate => H2O + Oxaloacetate  (cytosol)
   Genes: prag:EKN56_19905 or sutk:FG381_02560 or sutk:FG381_02565

3. 3-Oxalomalate Glyoxylate-Lyase (Oxaloacetate-Forming), EC 4.1.3.13
   3-Oxalomalate <=> Oxaloacetate + Glyoxalate  (cytosol)

4. Phosphoglycolate Phosphatase, Glyoxysomal, EC 3.1.3.18
   2-Phosphoglycolate + H2O => Phosphate + Glycolate  (cytosol)
   Genes: sutk:FG381_04495 or sutk:FG381_08730 or orm:HTY61_03600

5. (S)-2-Hydroxy-Acid Oxidase, EC 1.1.3.15
   Glycolate + O2 => Glyoxalate + H2O2  (cytosol)
   Genes: ttr:Tter_0568 or dpr:Despr_1963

6. Aminomethyltransferase, EC 1.4.4.2, 1.8.1.4, 2.1.2.10
   NAD + Glycine + Tetrahydrofolate <=> NADH + CO2 + NH3 + 5-10-Methylenetetrahydrofolate  (cytosol)
   Genes: nja:NSJP_2075

7. CAT, EC 1.11.1.21, 1.11.1.6
   2 H2O2 => 2 H2O + O2  (cytosol)
   Genes: sutk:FG381_11195

Genes: sutk:FG381_04425, sutk:FG381_04430, shi:Shel_25280, cfi:Celf_2575, sutk:FG381_04420, sutk:FG381_07690, prag:EKN56_19905, sutk:FG381_02560, sutk:FG381_02565, ttr:Tter_0568, dpr:Despr_1963, sutk:FG381_04495, sutk:FG381_08730, orm:HTY61_03600, nja:NSJP_2075, sutk:FG381_11195